# Hif3a
Organism: Rattus norvegicus (translated from human by orthology)
Evidence: text mining, prediction, high-throughput screens or automatic expansion of pathway diagrams; not curated as such by hand
Identifier: A0A8I6GMD1

Text-mined or predicted regulation:
- A6HC66 induces transcription of Hif3a [ExTRI, GEREDB; PMID 16126907, 16735674, 17355974, 19694616]
- Epas1 induces transcription of Hif3a [ExTRI, GEREDB; PMID 19571379]
- Transcription factors without a cited paper, each regulates transcription of Hif3a: A0A8I5ZMQ8 [HOCOMOCO, JASPAR, PAZAR, DoRothEA confidence C]; Egr1, Fos, Foxa1 [PAZAR, DoRothEA confidence D]; Ep300 [ENCODE-distal]; Gata2 [ARACNe-GTEx, PAZAR, DoRothEA confidence D]; Nfyb [ReMap, DoRothEA confidence D]; Nr3c1 [ENCODE-proximal]; Tfap2c [HOCOMOCO, PAZAR, DoRothEA confidence C]